Urate degradation in Nocardioides seonyuensis

Class: Purine metabolism. Proteins placed by automatic annotation (unreviewed entries).

Sub-pathway: (S)-allantoin from urate
Step 1 of 3: factor independent urate hydroxylase (EC 1.7.3.3). Genes: pucL (EXE58_12285, A0A4P7IIU5)
  urate + O2 + H2O = 5-hydroxyisourate + H2O2 [RHEA:21368]
